A KEGG organism pathway
Organism: Paenimyroides ceti (Prokaryotes > Bacteria > Bacteroidota > Paenimyroides)
Derived from the reference map by orthology, which does not show that the pathway is active here.
Only part of this genome's gene assignments is listed here.

Reactions:
- GTP => 2,5-Diamino-6-(5-phospho-D-ribosylamino)pyrimidin-4(3H)-one. GTP + 4 H2O <=> Formate + 2,5-Diamino-6-(5-phospho-D-ribosylamino)pyrimidin-4(3H)-one + 2 Orthophosphate (R00425, EC 3.5.4.25). Catalysed by 3,4-dihydroxy 2-butanone 4-phosphate synthase / GTP cyclohydrolase II: ribB (ACKVMI_00835).

This pathway is Folate biosynthesis - Paenimyroides ceti.
KEGG pathway pcet00790
Class: Metabolism > Metabolism of cofactors and vitamins
